# Chromatin organisation > post-translational histone modification > histone acetylation > NuA4 histone acetyltransferase complex > assembly platform > platform component EAF1

Organism: Vaccinium macrocarpon
Source: MapMan bin assignment (PLAZA 5.0)

Genes assigned to this bin (3):
- vmacro02763
- vmacro14750
- vmacro16364

Identifier: 12.3.1.1.2.1
Parent bin: Chromatin organisation > post-translational histone modification > histone acetylation > NuA4 histone acetyltransferase complex > assembly platform
